One subsystem of Path2Models BMID000000141272, a genome-scale metabolic model of Nitrosopumilus maritimus (strain SCM1): 4 reactions and 4 genes.
The model assigns no subsystems; reactions are grouped by the KEGG pathway of their KEGG reaction, so a group may be only a fragment of its pathway. Arrows are two-way because the pipeline did not curate directions.

1. trans-3-Chloro-2-propene-1-ol:NAD+ oxidoreductase, EC 1.1.1.1
   H(+) + NADH(2-) + trans-3-Chloroallyl aldehyde <-> 3-chloroprop-2-en-1-ol + NAD(+)  (intracellular)
   Genes: NMAR_RS02795 [Nmar_0523] or NMAR_RS06415 [Nmar_1193]
   KEGG R05233

2. cis-3-chloro-2-propene-1-ol:NAD+ oxidoreductase, EC 1.1.1.1
   H(+) + NADH(2-) + cis-3-Chloroallyl aldehyde <-> cis-3-chloroprop-2-en-1-ol + NAD(+)  (intracellular)
   Genes: NMAR_RS02795 [Nmar_0523] or NMAR_RS06415 [Nmar_1193]
   KEGG R05234

3. toluene dioxygenase, EC 1.14.12.11
   4 H(+) + 3 Cl(-) + glyoxylate + NAD(+) <-> H(+) + NADH(2-) + trichloroethene + H2O + dioxygen  (intracellular)
   Genes: NMAR_RS01640 [Nmar_0308] or NMAR_RS05170 [Nmar_0965]
   KEGG R09151

4. toluene dioxygenase, EC 1.14.12.11
   5 H(+) + 2 formate + 3 Cl(-) + NAD(+) <-> H(+) + NADH(2-) + trichloroethene + 2 H2O + dioxygen  (intracellular)
   Genes: NMAR_RS01640 [Nmar_0308] or NMAR_RS05170 [Nmar_0965]
   KEGG R09152

Subsystem: Chloroalkane and chloroalkene degradation